Organism: Leptospira kirschneri str. 200802841. Proteins placed by automatic annotation (unreviewed entries).

Sub-pathway: AMP from ADP
Step 1 of 1: adenylate kinase (EC 2.7.4.3). Genes: adk (LEP1GSC131_1687, A0A828Y8X3)
  AMP + ATP = 2 ADP [RHEA:12973]

Sub-pathway: AMP from adenine
Step 1 of 1: adenine phosphoribosyltransferase (EC 2.4.2.7). Genes: apt (LEP1GSC131_0298, A0A828XRK1)
  AMP + diphosphate = 5-phospho-alpha-D-ribose 1-diphosphate + adenine [RHEA:16609]

Pathway: AMP biosynthesis via salvage pathway (purine metabolism) in Leptospira kirschneri str. 200802841.
